Pathway: Acute myeloid leukemia - Meriones unguiculatus (Mongolian gerbil)
KEGG pathway mun05221
Organism: Meriones unguiculatus (Mongolian gerbil) (Eukaryotes > Animals > Mammals > Rodents)
Derived from the reference map by orthology, which does not show that the pathway is active here.
Class: Human Diseases > Cancer: specific types

## Interactions and regulation (reference wiring, genes placed by orthology)
Key: -> activation, -| inhibition, => induced expression, =| repressed expression, --- binding, -+- dissociation, ..> indirect effect, -/- lost interaction, ... state change.
Kit -> Pik3cb group (Pik3cb, Pik3ca, Pik3cd, Pik3r2, Pik3r1, Pik3r3); Grb2; Stat3/110550874 [STAT5A]/110550889 [STAT5B]
Grb2 -> Sos1/Sos2
Sos1/Sos2 -> Hras group (Hras, Kras, Nras, 110544642 [NRAS])
Hras group -> Pik3cb group; Braf/Raf1/Araf
Pik3cb group is linked to Akt2/Akt1/Akt3 via Phosphatidylinositol-3,4,5-trisphosphate
Akt2/Akt1/Akt3 -> Chuk group (Chuk, Ikbkb, Ikbkg, 110544653 [IKBKA]); Mtor (phosphorylation)
Akt2/Akt1/Akt3 -| Bad (phosphorylation)
Chuk group ..> Nfkb1/Rela
Mtor -> Rps6kb1/Rps6kb2
Mtor -| Eif4ebp1
Braf/Raf1/Araf -> Map2k1/Map2k2 (phosphorylation)
Map2k1/Map2k2 -> Mapk3/Mapk1 (phosphorylation)
Stat3/110550874 [STAT5A]/110550889 [STAT5B] => Pim1; Pim2
Nras/110544642 [NRAS] -> Pik3cb group; Braf/Raf1/Araf
Kras -> Pik3cb group; Braf/Raf1/Araf
Runx1 -/- Csf1r; Mpo; Csf2; 110561719 [IL3]
Runx1/Runx1t1 -| Cebpa; Spi1
Runx1/Runx1t1 => Jup
Spi1 -/- Cd14; Itgam
Cebpa -/- Per2
Jup => Ccnd1; Myc; Ppard
Jup --- Tcf7 group (Tcf7, Tcf7l1, Tcf7l2, Lef1)
Spi1 -/- Csf1r
Rara/Pml => Ccna1/Ccna2; Jup; Rara/Zbtb16; Myc
Rara/Pml -| Spi1
Rara/Pml =| Cebpe; Bcl2a1
Rara/Zbtb16 => Ccna1/Ccna2; Jup
Rara/Zbtb16 =| Dusp6

## Genes
Pik3cb (110548394): phosphatidylinositol 4,5-bisphosphate 3-kinase catalytic subunit beta isoform isoform X1 [K00922; EC 2.7.1.153]
Pik3ca (110556252): phosphatidylinositol 4,5-bisphosphate 3-kinase catalytic subunit alpha isoform [K00922; EC 2.7.1.153]
Pik3cd (110565112): phosphatidylinositol 4,5-bisphosphate 3-kinase catalytic subunit delta isoform isoform X1 [K00922; EC 2.7.1.153]
Bad (110551603): bcl2-associated agonist of cell death isoform X1 [K02158]
Bcl2a1 (110549489): bcl-2-related protein A1 [K02162]
Nfkb1 (110558602): nuclear factor NF-kappa-B p105 subunit isoform X2 [K02580]
Tcf7 (110549622): transcription factor 7 isoform X6 [K02620]
Per2 (110554310): period circadian protein homolog 2 isoform X1 [K02633]
Pik3r2 (110549145): phosphatidylinositol 3-kinase regulatory subunit beta [K02649]
Pik3r1 (110553683): phosphatidylinositol 3-kinase regulatory subunit alpha isoform X1 [K02649]
Pik3r3 (110563512): phosphatidylinositol 3-kinase regulatory subunit gamma isoform X1 [K02649]
Hras (110553931): GTPase HRas isoform X1 [K02833]
Sos1 (110547073): son of sevenless homolog 1 isoform X1 [K03099]
Sos2 (110556913): son of sevenless homolog 2 isoform X1 [K03099]
Grb2 (110547825): growth factor receptor-bound protein 2 [K04364]
Braf (110545779): serine/threonine-protein kinase B-raf isoform X8 [K04365; EC 2.7.11.1]
Raf1 (110550814): RAF proto-oncogene serine/threonine-protein kinase isoform X2 [K04366; EC 2.7.11.1]
Map2k1 (110559000): dual specificity mitogen-activated protein kinase kinase 1 [K04368; EC 2.7.12.2]
Map2k2 (110555605): dual specificity mitogen-activated protein kinase kinase 2 isoform X1 [K04369; EC 2.7.12.2]
Mapk3 (110547978): mitogen-activated protein kinase 3 [K04371; EC 2.7.11.24]
Mapk1 (110553796): mitogen-activated protein kinase 1 isoform X2 [K04371; EC 2.7.11.24]
Myc (110560064): myc proto-oncogene protein [K04377]
Cd14 (110557360): monocyte differentiation antigen CD14 [K04391]
Akt2 (110556719): RAC-beta serine/threonine-protein kinase isoform X1 [K04456; EC 2.7.11.1]
Akt1 (110558966): RAC-alpha serine/threonine-protein kinase [K04456; EC 2.7.11.1]
Akt3 (110564898): RAC-gamma serine/threonine-protein kinase isoform X1 [K04456; EC 2.7.11.1]
110544653: LOW QUALITY PROTEIN: inhibitor of nuclear factor kappa-B kinase subunit alpha-like [K04467; EC 2.7.11.10]
Chuk (110552966): inhibitor of nuclear factor kappa-B kinase subunit alpha isoform X1 [K04467; EC 2.7.11.10]
Tcf7l1 (110541202): transcription factor 7-like 1 isoform X1 [K04490]
Tcf7l2 (110545126): transcription factor 7-like 2 isoform X10 [K04491]
Lef1 (110553391): lymphoid enhancer-binding factor 1 isoform X2 [K04492]
Ccnd1 (110546940): G1/S-specific cyclin-D1 isoform X2 [K04503]
Ppard (110543981): peroxisome proliferator-activated receptor delta [K04504]
Rps6kb1 (110553742): ribosomal protein S6 kinase beta-1 isoform X1 [K04688; EC 2.7.11.1]
Rps6kb2 (110560360): ribosomal protein S6 kinase beta-2 isoform X1 [K04688; EC 2.7.11.1]
Stat3 (110550916): signal transducer and activator of transcription 3 isoform X1 [K04692]
Pim1 (110546587): serine/threonine-protein kinase pim-1 [K04702; EC 2.7.11.1]
Rela (110549347): transcription factor p65 isoform X1 [K04735]
110561719: interleukin 3 [K04736]
Csf1r (110546688): macrophage colony-stimulating factor 1 receptor [K05090; EC 2.7.10.1]
Kit (110565064): mast/stem cell growth factor receptor Kit isoform X1 [K05091; EC 2.7.10.1]
Csf2 (110561713): granulocyte-macrophage colony-stimulating factor [K05427]
Itgam (110564544): integrin alpha-M [K06461]
Ccna1 (110554919): cyclin-A1 [K06627]
Ccna2 (110559633): cyclin-A2 isoform X1 [K06627]
Mtor (110548161): serine/threonine-protein kinase mTOR [K07203; EC 2.7.11.1]
Eif4ebp1 (110550200): eukaryotic translation initiation factor 4E-binding protein 1 [K07205]
Ikbkb (110556613): inhibitor of nuclear factor kappa-B kinase subunit beta isoform X1 [K07209; EC 2.7.11.10]
Ikbkg (110562528): NF-kappa-B essential modulator isoform X3 [K07210]
Kras (110558913): GTPase KRas isoform X1 [K07827]
110544642: GTPase NRas [K07828]
Nras (110544765): GTPase NRas [K07828]
Runx1 (110542151): runt-related transcription factor 1 isoform X1 [K08367]
Rara (110558507): retinoic acid receptor alpha isoform X1 [K08527]
Pim2 (110561984): serine/threonine-protein kinase pim-2 [K08806; EC 2.7.11.1]
Araf (110541705): serine/threonine-protein kinase A-Raf isoform X1 [K08845; EC 2.7.11.1]
Cebpa (110551365): CCAAT/enhancer-binding protein alpha [K09055]
Spi1 (110550731): transcription factor PU.1 isoform X1 [K09438]
Cebpe (110550050): CCAAT/enhancer-binding protein epsilon [K10051]
Runx1t1 (110558721): protein CBFA2T1 isoform X1 [K10053]
Pml (110554829): protein PML isoform X1 [K10054; EC 2.3.2.-]
Zbtb16 (110546467): zinc finger and BTB domain-containing protein 16 isoform X1 [K10055]
Jup (110563585): junction plakoglobin [K10056]
Mpo (110566146): myeloperoxidase [K10789; EC 1.11.2.2]
110550874: signal transducer and activator of transcription 5A [K11223]
110550889: signal transducer and activator of transcription 5B [K11224]
Dusp6 (110552128): dual specificity protein phosphatase 6 isoform X1 [K21946; EC 3.1.3.16, 3.1.3.48]
